EMBL GEMs Nocardia vinacea NBRC 16497: Glutamate metabolism
Organism: Nocardia vinacea NBRC 16497
4 reactions and 8 genes.
The model file names no subsystems; reactions are grouped by the subsystem or pathway that their identifiers have in BiGG, VMH, KEGG or MetaCyc, so a group may be only a fragment of its pathway.

- ATP + L-Glutamate + Ammonium -> ADP + L-Glutamine + H+ + Phosphate in the cytosol. Glutamine synthetase (EC 6.3.1.2), encoded by WP_040687775.1 and WP_040688437.1 and WP_040688464.1 and WP_040694035.1.
- L-Glutamine + H2O -> L-Glutamate + Ammonium in the cytosol. Glutaminase (EC 6.3.5.5), encoded by WP_040692524.1.
- L-Glutamate + H+ -> 4-Aminobutanoate + CO2 in the cytosol. Glutamate Decarboxylase (EC 4.1.1.15), encoded by WP_040686354.1 or WP_040694693.1.
- L-Glutamate + H2O + NAD+ -> 2-Oxoglutarate + H+ + NADH + Ammonium in the cytosol. Glutamate dehydrogenase  NAD (EC 1.4.1.4), encoded by WP_040687585.1.

Genes: WP_040687775.1, WP_040688437.1, WP_040688464.1, WP_040694035.1, WP_040686354.1, WP_040694693.1, WP_040687585.1, WP_040692524.1